UMP biosynthesis via salvage pathway in Aliivibrio fischeri ES114

Class: Pyrimidine metabolism. Proteins placed by automatic annotation (unreviewed entries).

Sub-pathway: uracil from uridine (phosphorylase route)
Step 1 of 1: uridine phosphorylase (EC 2.4.2.3); pyrimidine-nucleoside phosphorylase (EC 2.4.2.2). Genes: udp (VF_1521, Q5E4N0)
  uridine + phosphate = alpha-D-ribose 1-phosphate + uracil [RHEA:24388]

Sub-pathway: UMP from uracil
Step 1 of 1: uracil phosphoribosyltransferase (EC 2.4.2.9). Genes: upp (VF_1927, Q5E3H4)
  UMP + diphosphate = 5-phospho-alpha-D-ribose 1-diphosphate + uracil [RHEA:13017]
